Fatty acid biosynthesis - Haloferax larsenii
KEGG pathway hls00061
Organism: Haloferax larsenii (Prokaryotes > Archaea > Methanobacteriota > Haloferax)
Derived from the reference map by orthology, which does not show that the pathway is active here.
Class: Metabolism > Lipid metabolism

## Reactions
- Acetoacetyl-[acp] <=> (3R)-3-Hydroxybutanoyl-[acyl-carrier protein]. (3R)-3-Hydroxybutanoyl-[acyl-carrier protein] + NADP+ <=> Acetoacetyl-[acp] + NADPH + H+ (R04533, EC 1.1.1.100). Catalysed by 3-oxoacyl-[acyl-carrier protein] reductase: fabG (KU306_00945), KU306_06175, KU306_16130.
- 3-Oxohexanoyl-[acp] <=> (3R)-3-Hydroxyhexanoyl-[acyl-carrier protein]. (3R)-3-Hydroxyhexanoyl-[acyl-carrier protein] + NADP+ <=> 3-Oxohexanoyl-[acp] + NADPH + H+ (R04953, EC 1.1.1.100). Catalysed by 3-oxoacyl-[acyl-carrier protein] reductase: fabG, KU306_06175, KU306_16130.
- 3-Oxooctanoyl-[acp] <=> (3R)-3-Hydroxyoctanoyl-[acyl-carrier protein]. (3R)-3-Hydroxyoctanoyl-[acyl-carrier protein] + NADP+ <=> 3-Oxooctanoyl-[acp] + NADPH + H+ (R04536, EC 1.1.1.100). Catalysed by 3-oxoacyl-[acyl-carrier protein] reductase: fabG, KU306_06175, KU306_16130.
- 3-Oxodecanoyl-[acp] <=> (3R)-3-Hydroxydecanoyl-[acyl-carrier protein]. (3R)-3-Hydroxydecanoyl-[acyl-carrier protein] + NADP+ <=> 3-Oxodecanoyl-[acp] + NADPH (R04534, EC 1.1.1.100). Catalysed by 3-oxoacyl-[acyl-carrier protein] reductase: fabG, KU306_06175, KU306_16130.
- 3-Oxododecanoyl-[acp] <=> (3R)-3-Hydroxydodecanoyl-[acyl-carrier protein]. (3R)-3-Hydroxydodecanoyl-[acyl-carrier protein] + NADP+ <=> 3-Oxododecanoyl-[acp] + NADPH + H+ (R04964, EC 1.1.1.100). Catalysed by 3-oxoacyl-[acyl-carrier protein] reductase: fabG, KU306_06175, KU306_16130.
- 3-Oxotetradecanoyl-[acp] <=> (3R)-3-Hydroxytetradecanoyl-[acyl-carrier protein]. (3R)-3-Hydroxytetradecanoyl-[acyl-carrier protein] + NADP+ <=> 3-Oxotetradecanoyl-[acp] + NADPH + H+ (R04566, EC 1.1.1.100). Catalysed by 3-oxoacyl-[acyl-carrier protein] reductase: fabG, KU306_06175, KU306_16130.
- 3-Oxohexadecanoyl-[acp] <=> (3R)-3-Hydroxypalmitoyl-[acyl-carrier protein]. (3R)-3-Hydroxypalmitoyl-[acyl-carrier protein] + NADP+ <=> 3-Oxohexadecanoyl-[acp] + NADPH + H+ (R04543, EC 1.1.1.100). Catalysed by 3-oxoacyl-[acyl-carrier protein] reductase: fabG, KU306_06175, KU306_16130.
- Acetyl-CoA <=> Malonyl-CoA. ATP + Acetyl-CoA + HCO3- <=> ADP + Orthophosphate + Malonyl-CoA (R00742, EC 6.4.1.2). Catalysed by acetyl-CoA/propionyl-CoA/long-chain acyl-CoA carboxylase, biotin carboxylase, biotin carboxyl carrier protein: KU306_00590.
- Hexadecanoic acid => Palmitoyl-CoA. ATP + Hexadecanoic acid + CoA <=> AMP + Palmitoyl-CoA + Diphosphate (R01280, EC 6.2.1.3). Catalysed by long-chain-fatty-acid---CoA ligase: KU306_02960.
- 3-Oxoacyl-[acyl-carrier protein] <=> (3R)-3-Hydroxyacyl-[acyl-carrier protein]. (3R)-3-Hydroxyacyl-[acyl-carrier protein] + NADP+ <=> 3-Oxoacyl-[acyl-carrier protein] + NADPH + H+ (R02767, EC 1.1.1.100). Catalysed by 3-oxoacyl-[acyl-carrier protein] reductase: fabG, KU306_06175, KU306_16130.
- 3-Oxostearoyl-[acp] <=> (3R)-3-Hydroxyoctadecanoyl-[acyl-carrier protein]. 3-Oxostearoyl-[acp] + NADPH + H+ <=> (3R)-3-Hydroxyoctadecanoyl-[acyl-carrier protein] + NADP+ (R07763, EC 1.1.1.100). Catalysed by 3-oxoacyl-[acyl-carrier protein] reductase: fabG, KU306_06175, KU306_16130.
- Long-chain fatty acid => Long-chain acyl-CoA. ATP + Long-chain fatty acid + CoA <=> AMP + Diphosphate + Long-chain acyl-CoA (R00390, EC 6.2.1.3). Catalysed by long-chain-fatty-acid---CoA ligase: KU306_02960.

## Modules complete in this genome
- beta-Oxidation, acyl-CoA synthesis (M00086)
